One subsystem of EMBL GEMs Simplicispira psychrophila DSM 11588, a genome-scale metabolic model of Simplicispira psychrophila DSM 11588: 30 reactions and 26 genes.
The model file names no subsystems; reactions are grouped by the subsystem or pathway that their identifiers have in BiGG, VMH, KEGG or MetaCyc, so a group may be only a fragment of its pathway.

reaction | equation | compartment | EC | gene rule | PMID
Acetylornithine deacetylase | N2-Acetyl-L-ornithine + H2O -> Acetate + Ornithine | cytosol | 3.5.1.16 | - | -
Ornithine carbamoyltransferase | Carbamoyl phosphate + Ornithine <-> L-Citrulline + H+ + Phosphate | cytosol | 2.1.3.3 | WP_027995143.1 | -
Argininosuccinate synthase | L-Aspartate + ATP + L-Citrulline -> AMP + N(omega)-(L-Arginino)succinate + H+ + Diphosphate | cytosol | 6.3.4.5 | WP_027995964.1 | -
Argininosuccinate lyase | N(omega)-(L-Arginino)succinate <-> L-Arginine + Fumarate | cytosol | 4.3.2.1 | WP_027994252.1 or WP_027995964.1 | -
Arginine decarboxylase | L-Arginine + H+ -> Agmatine + CO2 | cytosol | 4.1.1.19 | WP_027996951.1 | -
Agmatinase | Agmatine + H2O -> Putrescine + Urea | cytosol | 3.5.3.11 | WP_027994628.1 | -
Putrescine Transaminase | 2-Oxoglutarate + Putrescine -> 4-Aminobutanal + L-Glutamate | cytosol | 2.6.1.82 | - | -
N-acetylglutamate synthase | Acetyl-CoA + L-Glutamate -> N-Acetyl-L-glutamate + Coenzyme A + H+ | cytosol | 2.3.1.1 | WP_027995558.1 or WP_027996909.1 | -
Acetylglutamate kinase | N-Acetyl-L-glutamate + ATP -> N-Acetyl-L-glutamyl 5-phosphate + ADP | cytosol | 2.7.2.8 | WP_027995445.1 | -
N-acetyl-g-glutamyl-phosphate reductase | N-Acetyl-L-glutamate 5-semialdehyde + Nicotinamide adenine dinucleotide phosphate + Phosphate <-> N-Acetyl-L-glutamyl 5-phosphate + H+ + Nicotinamide adenine dinucleotide phosphate - reduced | cytosol | 1.2.1.38 | WP_027996527.1 | -
Acetylornithine transaminase | N2-Acetyl-L-ornithine + 2-Oxoglutarate <-> N-Acetyl-L-glutamate 5-semialdehyde + L-Glutamate | cytosol | 2.6.1.11 | WP_027995144.1 | -
Glutamate 5-kinase | ATP + L-Glutamate -> ADP + L-Glutamate 5-phosphate | cytosol | 2.7.2.11 | WP_037472519.1 | -
Glutamate-5-semialdehyde dehydrogenase | L-Glutamate 5-phosphate + H+ + Nicotinamide adenine dinucleotide phosphate - reduced -> L-Glutamate 5-semialdehyde + Nicotinamide adenine dinucleotide phosphate + Phosphate | cytosol | 1.2.1.41 | WP_027996556.1 | -
L-glutamate 5-semialdehyde dehydratase (spontaneous) | L-Glutamate 5-semialdehyde -> 1-Pyrroline-5-carboxylate + H+ + H2O | cytosol | - | none (spontaneous) | -
1-pyrroline-5-carboxylate dehydrogenase | 1-Pyrroline-5-carboxylate + 2 H2O + Nicotinamide adenine dinucleotide -> L-Glutamate + H+ + Nicotinamide adenine dinucleotide - reduced | cytosol | 1.5.1.12 | WP_027996846.1 | -
2-keto-4-methylthiobutyrate transamination | L-Glutamate + 2-keto-4-methylthiobutyrate -> 2-Oxoglutarate + L-Methionine | cytosol | 2.6.1.5, 2.6.1.57 | WP_027994971.1 or WP_027996841.1 | -
4-aminobutyrate transaminase | 4-Aminobutanoate + 2-Oxoglutarate -> L-Glutamate + Succinic semialdehyde | cytosol | 2.6.1.19 | WP_027995144.1 | -
Succinate-semialdehyde dehydrogenase (NAD) | H2O + Nicotinamide adenine dinucleotide + Succinic semialdehyde -> 2 H+ + Nicotinamide adenine dinucleotide - reduced + Succinate | cytosol | 1.2.1.24 | WP_027996235.1 | -
Succinate-semialdehyde dehydrogenase (NADP) | H2O + Nicotinamide adenine dinucleotide phosphate + Succinic semialdehyde -> 2 H+ + Nicotinamide adenine dinucleotide phosphate - reduced + Succinate | cytosol | 1.2.1.79 | WP_027996235.1 | -
Pyrroline-5-carboxylate reductase | 1-Pyrroline-5-carboxylate + 2 H+ + Nicotinamide adenine dinucleotide phosphate - reduced -> Nicotinamide adenine dinucleotide phosphate + L-Proline | cytosol | 1.5.1.2 | WP_027996680.1 | -
Proline dehydrogenase | Flavin adenine dinucleotide oxidized + L-Proline -> 1-Pyrroline-5-carboxylate + Flavin adenine dinucleotide reduced + H+ | cytosol | 1.5.99.8 | WP_027996846.1 | -
Spermidine synthase | S-Adenosylmethioninamine + Putrescine -> 5-Methylthioadenosine + H+ + Spermidine | cytosol | 2.5.1.16 | WP_027994282.1 or WP_027995115.1 | -
Methylthioadenosine nucleosidase | 5-Methylthioadenosine + H2O -> 5-Methylthio-D-ribose + Adenine | cytosol | 3.2.2.9 | WP_027994777.1 | -
5  methylthioadenosine phosphorylase | 5-Methylthioadenosine + Phosphate -> Adenine + 5-Methylthio-5-deoxy-D-ribose 1-phosphate | cytosol | 2.4.2.28 | WP_027994998.1 | -
5-methylthioribose-1-phosphate isomerase | 5-Methylthio-5-deoxy-D-ribose 1-phosphate <-> 5-Methylthio-5-deoxy-D-ribulose 1-phosphate | cytosol | 5.3.1.23 | - | -
5-Methylthio-5-deoxy-D-ribulose 1-phosphate dehydratase | 5-Methylthio-5-deoxy-D-ribulose 1-phosphate -> H2O + 2,3-diketo-5-methylthio-1-phosphopentane | cytosol | 4.2.1.109 | - | -
2 3 diketo 5 methylthio 1 phosphopentane degradation reaction | 3 H2O + 2,3-diketo-5-methylthio-1-phosphopentane -> Formate + 6 H+ + Phosphate + 2-keto-4-methylthiobutyrate | cytosol | - | - | -
Adenosylmethionine decarboxylase | S-Adenosyl-L-methionine + H+ -> S-Adenosylmethioninamine + CO2 | cytosol | 4.1.1.50 | WP_037471898.1 | -
Aminopeptidase (pro-gly) | H2O + L-Prolinylglycine -> Glycine + L-Proline | cytosol | - | WP_027996312.1 or WP_037472148.1 | -
Carbamoyl-phosphate synthase (glutamine-hydrolysing) | 2 ATP + L-Glutamine + H2O + Bicarbonate -> 2 ADP + Carbamoyl phosphate + L-Glutamate + 2 H+ + Phosphate | cytosol | 6.3.5.5 | WP_027996109.1 or WP_027996110.1 or (WP_027996109.1 and WP_027996110.1) | -

Subsystem: Arginine and proline metabolism